# Endocytosis - Dermacentor silvarum
KEGG pathway dsv04144
Organism: Dermacentor silvarum (Eukaryotes > Animals > other Arthropods > Chelicerates)
Projected from a reference pathway through KEGG orthologs, so not all of it need apply to this organism.
Class: Cellular Processes > Transport and catabolism

Interactions and regulation (reference wiring, genes placed by orthology)
Key: -> activation, -| inhibition, => induced expression, =| repressed expression, --- binding, -+- dissociation, ..> indirect effect, -/- lost interaction, ... state change.
babo phosphorylates 119455808 [SMAD3]
the complex of cindr + EndoA/EndoB + Cbl --- Egfr/119459281 [FGFR2]/119452777 [FGFR4]
the complex of lqf + Eps-15 --- Egfr/119459281 [FGFR2]/119452777 [FGFR4]
Cbl group (Cbl, Nedd4, elgi, Smurf, Su(dx), 119465248 [MDM2], 119431184 [TRAF6], 119431501 [TRAF6], 119434840 [TRAF6], 119435759 [TRAF6], 119445711 [TRAF6], 119452482 [TRAF6], 119452766 [TRAF6], 119456125 [TRAF6], 119464243 [TRAF6], 119465194 [TRAF6], 119465198 [TRAF6], 119465226 [TRAF6], 119465264 [TRAF6], 119465265 [TRAF6], 125939969 [TRAF6]) ubiquitinates Egfr/119459281 [FGFR2]/119452777 [FGFR4]
Src64B phosphorylates 119465794 [CAV1]/119462647 [CAV3]
Vps45 --- Rbsn-5
Rbsn-5 --- Past1
Vps60 --- Vps4 group (Vps4, 119456371 [VPS4], 119463464 [VPS4], 119463468 [VPS4], 119463469 [VPS4], 119463470 [VPS4], 119464669 [VPS4], 119464670 [VPS4])
Vps4 group --- 119461166 [VTA1]/119461172 [VTA1]
119455451 [CHMP7] --- shrb
shrb --- ALiX
Chmp1/119436339 [CHMP1] --- the complex of Vps4 group + 119461166 [VTA1]/119461172 [VTA1]; Vps2/CHMP2B
Hrs --- Stam
Mvb12 --- ALiX

Genes
Arf51F (119433969): ADP-ribosylation factor 6 [K07941]
119455842: phosphatidylinositol 4-phosphate 5-kinase type-1 alpha-like isoform X1 [K00889; EC 2.7.1.68]
119456871: phosphatidylinositol 4-phosphate 5-kinase type-1 gamma-like [K00889; EC 2.7.1.68]
Pld (119464572): LOW QUALITY PROTEIN: phospholipase D1-like [K01115; EC 3.1.4.4]
shi (119436970): dynamin-1 isoform X1 [K01528; EC 3.6.5.5]
119450090: clathrin light chain isoform X1 [K04644]
119450379: clathrin light chain [K04645]
Chc (119445582): clathrin heavy chain 1 [K04646]
AP-2alpha (119436187): AP-2 complex subunit alpha [K11824]
119449940: AP-2 complex subunit alpha [K11824]
119435672: AP-2 complex subunit mu-A-like [K11826]
AP-2mu (119443711): LOW QUALITY PROTEIN: AP-2 complex subunit mu-like [K11826]
AP-2sigma (119457996): AP-2 complex subunit sigma [K11827]
babo (119456501): TGF-beta receptor type-1-like isoform X1 [K04674; EC 2.7.11.30]
Sara (119433037): zinc finger FYVE domain-containing protein 9 [K04679]
119455808: mothers against decapentaplegic homolog 3-like isoform X1 [K23605]
Egfr (119442537): LOW QUALITY PROTEIN: epidermal growth factor receptor-like [K04361; EC 2.7.10.1]
119459281: fibroblast growth factor receptor 4 isoform X1 [K05093; EC 2.7.10.1]
119452777: tyrosine-protein kinase receptor torso [K05095; EC 2.7.10.1]
Cbl (119456250): E3 ubiquitin-protein ligase CBL-B-like [K04707; EC 2.3.2.27]
cindr (119460687): SH3 domain-containing kinase-binding protein 1 isoform X1 [K12470]
EndoA (119442078): endophilin-A3 isoform X2 [K11247]
EndoB (119436437): endophilin-B1-like isoform X1 [K11248]
Amph (119455311): myc box-dependent-interacting protein 1-like isoform X1 [K12562]
lqf (119453101): epsin-2 isoform X1 [K12471]
Eps-15 (119433201): epidermal growth factor receptor substrate 15-like 1 isoform X1 [K12472]
119450052: spartin [K19366]
119450809: spartin [K19366]
Nedd4 (119442655): E3 ubiquitin-protein ligase NEDD4 isoform X1 [K10591; EC 2.3.2.26]
119465248: E3 ubiquitin-protein ligase Mdm2 isoform X1 [K06643; EC 2.3.2.27]
119431184: uncharacterized protein LOC119431184 isoform X1 [K03175; EC 2.3.2.27]
119431501: TNF receptor-associated factor 6 [K03175; EC 2.3.2.27]
119434840: TNF receptor-associated factor 6-A [K03175; EC 2.3.2.27]
119435759: TNF receptor-associated factor 6 [K03175; EC 2.3.2.27]
119445711: TNF receptor-associated factor 6-B [K03175; EC 2.3.2.27]
119452482: TNF receptor-associated factor 6-B [K03175; EC 2.3.2.27]
119452766: uncharacterized protein LOC119452766 [K03175; EC 2.3.2.27]
119456125: uncharacterized protein LOC119456125 [K03175; EC 2.3.2.27]
119464243: uncharacterized protein LOC119464243 isoform X12 [K03175; EC 2.3.2.27]
119465194: TNF receptor-associated factor 6-A-like [K03175; EC 2.3.2.27]
119465198: TNF receptor-associated factor 6-like isoform X1 [K03175; EC 2.3.2.27]
119465226: uncharacterized protein LOC119465226 isoform X1 [K03175; EC 2.3.2.27]
119465264: TNF receptor-associated factor 6-B-like isoform X3 [K03175; EC 2.3.2.27]
119465265: TNF receptor-associated factor 6-B-like isoform X1 [K03175; EC 2.3.2.27]
125939969: uncharacterized protein LOC125939969 [K03175; EC 2.3.2.27]
elgi (119458995): E3 ubiquitin-protein ligase NRDP1 [K11981; EC 2.3.2.27]
Smurf (119453038): LOW QUALITY PROTEIN: E3 ubiquitin-protein ligase SMURF1-like [K04678; EC 2.3.2.26]
Su(dx) (119466438): E3 ubiquitin-protein ligase wwp-1-like isoform X1 [K05633; EC 2.3.2.26]
119461687: low density lipoprotein receptor adapter protein 1-A [K12474]
Gprk1 (119446021): G protein-coupled receptor kinase 1-like isoform X1 [K00910; EC 2.7.11.15]
Gprk2 (119461403): G protein-coupled receptor kinase 5 isoform X1 [K08291; EC 2.7.11.16]
119436158: phosrestin-2-like [K04439]
krz (119442724): beta-arrestin-1 isoform X1 [K04439]
119442814: phosrestin-2-like [K04439]
119466617: neural Wiskott-Aldrich syndrome protein-like [K23612]
Arp2 (119458078): actin-related protein 2 [K17260]
Arp3 (119462722): actin-related protein 3 [K18584]
Arpc1 (119452989): actin-related protein 2/3 complex subunit 1A-A [K05757]
Arpc2 (119442337): actin-related protein 2/3 complex subunit 2-like [K05758]
119446774: actin-related protein 2/3 complex subunit 3-B isoform X1 [K05756]
Arpc4 (119461307): actin-related protein 2/3 complex subunit 4 [K05755]
Arpc5 (119437655): actin-related protein 2/3 complex subunit 5 [K05754]
119442276: WAS/WASL-interacting protein family member 3-like [K19475]
119432903: heat shock protein 68 [K03283]
119433409: heat shock protein 68 [K03283]
119433529: heat shock protein 68 [K03283]
119433537: heat shock protein 68 isoform X3 [K03283]
119433538: heat shock protein 68 isoform X2 [K03283]
119455688: heat shock 70 kDa protein cognate 4 [K03283]
119456257: heat shock-related 70 kDa protein 2 [K03283]
119464537: LOW QUALITY PROTEIN: heat shock 70 kDa protein 1B-like [K03283]
SWIP (119435927): LOW QUALITY PROTEIN: WASH complex subunit 4-like [K18465]
Strump (119431486): WASH complex subunit 5-like [K18464]
119434564: WASH complex subunit 1 [K18461]
119435271: WASH complex subunit 1 [K18461]
CCDC53 (119434736): WASH complex subunit 3 [K18463]
cpa (119466367): F-actin-capping protein subunit alpha-like [K10364]
cpb (119446242): F-actin-capping protein subunit beta [K10365]
Vps29 (119446196): vacuolar protein sorting-associated protein 29 [K18467]
Vps26 (119433158): vacuolar protein sorting-associated protein 26B [K18466]
Vps35 (119464763): vacuolar protein sorting-associated protein 35-like [K18468]
Snx3 (119461048): sorting nexin-12 [K17918]
119455301: ubiquitin carboxyl-terminal hydrolase 8-like [K11839; EC 3.4.19.12]
119436738: STAM-binding protein [K11866; EC 3.4.19.12]
Rab7 (119466503): ras-related protein rab7 [K07897; EC 3.6.5.2]
Hrs (119453246): hepatocyte growth factor-regulated tyrosine kinase substrate-like isoform X1 [K12182]
Stam (119450825): signal transducing adapter molecule 1 isoform X1 [K04705]
TSG101 (119465127): tumor susceptibility gene 101 protein-like isoform X1 [K12183]
Mvb12 (119436826): multivesicular body subunit 12B-like [K12186]
Vps28 (119431134): vacuolar protein sorting-associated protein 28 homolog [K12184]
119446164: vacuolar protein sorting-associated protein 37B isoform X1 [K12185]
119449391: vacuolar protein sorting-associated protein 37A-like [K12185]
lsn (119437642): vacuolar-sorting protein SNF8 [K12188]
Vps36 (119450027): vacuolar protein-sorting-associated protein 36 isoform X2 [K12190]
Vps25 (119450533): vacuolar protein-sorting-associated protein 25 [K12189]
Vps20 (119453958): charged multivesicular body protein 6-A [K12195]
shrb (119465111): charged multivesicular body protein 4b [K12194]
Vps24 (119459267): charged multivesicular body protein 3 [K12193]
Vps2 (119464208): charged multivesicular body protein 2a [K12191]
CHMP2B (119461283): charged multivesicular body protein 2b isoform X1 [K12192]
119455451: charged multivesicular body protein 7 [K15053]
Vps4 (119455399): vacuolar protein sorting-associated protein 4 isoform X1 [K12196]
119456371: vacuolar protein sorting-associated protein 4A [K12196]
119463464: uncharacterized protein LOC119463464 [K12196]
119463468: vacuolar protein sorting-associated protein 4B [K12196]
119463469: vacuolar protein sorting-associated protein 4A [K12196]
119463470: vacuolar protein sorting-associated protein 4B [K12196]
119464669: vacuolar protein sorting-associated protein 4 [K12196]
119464670: vacuolar protein sorting-associated protein 4A [K12196]
119461166: vacuolar protein sorting-associated protein VTA1 homolog [K12199]
119461172: vacuolar protein sorting-associated protein VTA1 homolog [K12199]
119436339: charged multivesicular body protein 1a [K12197]
Chmp1 (119461618): charged multivesicular body protein 1b-2 [K12197]
Vps60 (119453087): charged multivesicular body protein 5 [K12198]
Ist1 (119460654): IST1 homolog [K19476]
ALiX (119455563): programmed cell death 6-interacting protein [K12200]
119442907: maspardin-like [K19367]
Lerp (119461963): LOW QUALITY PROTEIN: cation-independent mannose-6-phosphate receptor-like [K06564]
Snx1 (119442842): sorting nexin-2 isoform X1 [K17917]
Snx6 (119458432): sorting nexin-6 isoform X3 [K17920]
Src64B (119432011): tyrosine-protein kinase fyna [K05704; EC 2.7.10.2]
119437689: uncharacterized protein LOC119437689 [K04513]
119437798: uncharacterized protein LOC119437798 [K04513]
119449370: rho-related GTP-binding protein RhoC [K04513]
119465799: ras-like GTP-binding protein Rho1 isoform X1 [K04513]
119466111: ras-like GTP-binding protein rhoA [K04513]
119466536: ras-like GTP-binding protein Rho1 [K04513]
119466537: ras-like GTP-binding protein rhoA isoform X1 [K04513]
119442112: folate receptor gamma-like [K13649]
119465794: caveolin-1-like [K06278]
119462647: caveolin-3 [K12959]
Rab5 (119442997): ras-related protein Rab-5B [K07888]
119446378: rab GTPase-binding effector protein 1 isoform X1 [K12480]
Rbsn-5 (119461047): rabenosyn-5 [K12481]
119436257: RUN and FYVE domain-containing protein 2-like isoform X1 [K12482]
Past1 (119457818): EH domain-containing protein 3 [K12483]
Vps45 (119442596): vacuolar protein sorting-associated protein 45 isoform X1 [K12479]
119435086: LOW QUALITY PROTEIN: sorting nexin-4-like [K17919]
119441342: sorting nexin-4-like [K17919]
119433218: ras-related protein Rab-31-like isoform X1 [K07891]
Rab10 (119466147): ras-related protein Rab-10-like [K07903]
Rab8 (119456078): ras-related protein Rab-8A-like isoform X1 [K07901]
Rab35 (119446879): ras-related protein Rab-35 [K07876]
Rab11 (119456019): ras-related protein Rab-11A-like [K07904]
Khc (119441899): kinesin heavy chain [K10396; EC 5.6.1.3]
119453610: rab11 family-interacting protein 4A isoform X1 [K12485]
baz (119442320): partitioning defective 3 homolog isoform X4 [K04237]
par-6 (119464575): partitioning defective 6 homolog gamma [K06093]
aPKC (119446275): protein kinase C iota type isoform X2 [K06069; EC 2.7.11.13]
119449866: atypical protein kinase C [K06069; EC 2.7.11.13]
119456685: uncharacterized protein LOC119456685 [K06069; EC 2.7.11.13]
119456782: protein kinase C iota type-like [K06069; EC 2.7.11.13]
Cdc42 (119446850): cdc42 homolog [K04393]
119431005: stromal membrane-associated protein 1 isoform X1 [K12486]
119431141: stromal membrane-associated protein 1-like [K12486]
Git (119444234): ARF GTPase-activating protein GIT1-like isoform X1 [K12487]
Asap (119460541): arfGAP with SH3 domain, ANK repeat and PH domain-containing protein-like [K12488]
119435018: LOW QUALITY PROTEIN: arf-GAP with coiled-coil, ANK repeat and PH domain-containing protein 1-like [K12489]
119446343: arf-GAP with coiled-coil, ANK repeat and PH domain-containing protein 2 [K12489]
119452906: uncharacterized protein LOC119452906 [K12489]
119455296: centaurin-gamma-1A-like isoform X1 [K12491]
ArfGAP1 (119465905): ADP-ribosylation factor GTPase-activating protein 1 isoform X2 [K12492]
ArfGAP3 (119464308): ADP-ribosylation factor GTPase-activating protein 2-like isoform X3 [K12493]
Efa6 (119436408): PH and SEC7 domain-containing protein-like isoform X1 [K12494]
119434555: IQ motif and SEC7 domain-containing protein 1 [K12495]
119434563: IQ motif and SEC7 domain-containing protein 1 isoform X1 [K12495]
step (119453508): cytohesin-1-like isoform X3 [K18441]
Sec71 (119431061): LOW QUALITY PROTEIN: brefeldin A-inhibited guanine nucleotide-exchange protein 1-like [K18442]
garz (119436473): LOW QUALITY PROTEIN: Golgi-specific brefeldin A-resistance guanine nucleotide exchange factor 1-like [K18443]
Arf79F (119441716): ADP-ribosylation factor 1 [K07937]
Arf102F (119460740): ADP-ribosylation factor 4 isoform X1 [K07939]
